Organism: Candidatus Cloacimonas acidaminivorans str. Evry. Proteins placed by automatic annotation (unreviewed entries).

Sub-pathway: D-alanine from L-alanine
Step 1 of 1: alanine racemase (EC 5.1.1.1). Genes: CLOAM0882 (B0VHE2)
  L-alanine = D-alanine [RHEA:20249]

Pathway: D-alanine biosynthesis (amino-acid biosynthesis) in Candidatus Cloacimonas acidaminivorans str. Evry.
